UNC5B: predicted functional interactions
Reactome functional interaction network. Organism: Homo sapiens.

UNC5B has a predicted functional interaction (classifier score) with NEO1 (0.89), TREM2 (0.92).